AGORA2 Dorea longicatena ERR1204063: Butanoate metabolism
Organism: Dorea longicatena ERR1204063
3 reactions and 2 genes.

- 4-Hydroxybutanoate + NAD+ <=> H+ + NADH + Succinic semialdehyde in the cytosol. 4-Hydroxybutanoate:NAD+ oxidoreductase (EC 1.1.1.61), encoded by ERR1204063.contigs.RAST.CDS.1746.
- Acetoacetyl-CoA + Acetate <=> Acetoacetate + Acetyl-CoA in the cytosol. Acetyl-CoA:acetoacetyl-CoA transferase, reversible (EC 2.8.3.8), encoded by unknown gene and ERR1204063.contigs.RAST.CDS.1306.
- Acetate + Butanoyl-CoA <=> Acetyl-CoA + Butyrate in the cytosol. Acetyl-CoA:butyrate-CoA transferase, reversible (EC 2.8.3.8), encoded by unknown gene and ERR1204063.contigs.RAST.CDS.1306.